Benzoate degradation in Pan troglodytes
Subsystem of Path2Models BMID000000141799, a genome-scale metabolic model of Pan troglodytes. It holds 3 reactions and 6 genes.
The model assigns no subsystems; reactions are grouped by the KEGG pathway of their KEGG reaction, so a group may be only a fragment of its pathway. Arrows are two-way because the pipeline did not curate directions.

reaction | equation | compartment | EC | gene rule | PMID
(S)-3-Hydroxybutanoyl-CoA hydro-lyase | H2O + crotonoyl-CoA(4-) ⇌ (S)-3-hydroxybutanoyl-CoA(4-) | intracellular | 4.2.1.-, 4.2.1.116, 4.2.1.17, 4.2.1.55 | HADHA or EHHADH or ECHS1 | -
(S)-3-Hydroxybutanoyl-CoA:NADP+ oxidoreductase | H(+) + acetoacetyl-CoA(4-) + NADPH ⇌ (S)-3-hydroxybutanoyl-CoA(4-) + NADP(+) | intracellular | 1.1.1.157, 1.1.1.35 | EHHADH or HADH | -
Acetyl-CoA:acetyl-CoA C-acetyltransferase | CoA + acetoacetyl-CoA(4-) ⇌ 2 acetyl-CoA(4-) | intracellular | 2.3.1.16, 2.3.1.9 | ACAT1 or ACAT2 | -